MapMan bin: RNA biosynthesis > RNA polymerase II-dependent transcription > transcription co-activation > SAGA complex > HAT histone acetyltransferase module > component ADA2
Species: Vaccinium macrocarpon
Database: MapMan bin assignment (PLAZA 5.0)
Identifier: 15.3.4.3.1.2
Parent bin: RNA biosynthesis > RNA polymerase II-dependent transcription > transcription co-activation > SAGA complex > HAT histone acetyltransferase module

Genes assigned to this bin (2):
- vmacro09484
- vmacro15735
